Pathway: Mismatch repair - Pseudomonas thivervalensis
KEGG pathway pthv03430
Organism: Pseudomonas thivervalensis (Prokaryotes > Bacteria > other Gammaproteobacteria > Pseudomonas)
Derived from the reference map by orthology, which does not show that the pathway is active here.
Only part of this genome's gene assignments is listed here.
Class: Genetic Information Processing > Replication and repair

DNA mismatch repair (MMR) is a highly conserved biological pathway that plays a key role in maintaining genomic stability. MMR corrects DNA mismatches generated during DNA replication, thereby preventing mutations from becoming permanent in dividing cells. MMR also suppresses homologous recombination and was recently shown to play a role in DNA damage signaling. Defects in MMR are associated with genome-wide instability, predisposition to certain types of cancer including HNPCC, resistance to certain chemotherapeutic agents, and abnormalities in meiosis and sterility in mammalian systems. The Escherichia coli MMR pathway has been extensively studied and is well characterized. In E. coli, the mismatch-activated MutS-MutL-ATP complex licenses MutH to incise the nearest unmethylated GATC sequence. UvrD and an exonuclease generate a gap. This gap is filled by pol III and DNA ligase. The GATC sites are then methylated by Dam. Several human MMR proteins have been identified based on their homology to E. coli MMR proteins. These include human homologs of MutS and MutL. Although E. coli MutS and MutL proteins are homodimers, human MutS and MutL homologs are heterodimers. The role of hemimethylated dGATC sites as a signal for strand discrimination is not conserved from E. coli to human. Human MMR is presumed to be nick-directed in vivo, and is thought to discriminate daughter and template strands using a strand-specific nick.

## Genes
* holB (CE140_19510): DNA polymerase III subunit delta' [K02341; EC 2.7.7.7]
* mutS (CE140_14005): DNA mismatch repair protein MutS [K03555]
* CE140_25080: exodeoxyribonuclease 7 small subunit [K03602; EC 3.1.11.6]
* recJ (CE140_14475): single-stranded-DNA-specific exonuclease [K07462; EC 3.1.-.-]
